Pentose phosphate pathway in Candidatus Nitrosomarinus catalina SPOT01

Genome GCF_002156965.1 (Nitrososphaerota); 3 of 8 orthologous groups present.

- Rpe, Ribulose-5-phosphate 3-epimerase (COG0036; EC 5.1.3.1): NMSP_RS06760 (WP_086908049.1, 555 aa)
- RpiA, Ribose 5-phosphate isomerase A (COG0120; EC 5.3.1.6): NMSP_RS07195 (WP_086908113.1, 224 aa)
- TalB, Transaldolase (COG0176; EC 2.2.1.2): NMSP_RS06750 (WP_086908047.1, 221 aa)
Not found in this genome: Zwf (COG0364), Pgl (COG0363), Gnd (COG0362), RpiB (COG0698), TktA (COG0021)
